Photosystem I in Thermanaerosceptrum fracticalcis DRI-13

Genome GCF_000746025.2 (Clostridia); 1 of 17 orthologous groups present.

- Ycf3, Photosystem I assembly protein Ycf3, contains TPR repeats (COG5713): BR63_RS08330 (WP_081908134.1, 221 aa)
Not found in this genome: PsaA (COG5701), PsaB (COG5702), PsaC (COG5703), PsaD (COG5704), PsaE (COG5705), PsaF (COG5706), PsaI (COG5707), PsaJ (COG5708), PsaK (COG5709), PsaL (COG5710), PsaM (COG5711), Ycf4 (COG5712), Ycf37 (COG5714), Ycf33 (COG5715), LHCA5 (COG5743), PsaX (COG5745)
